Fructose and mannose metabolism in Gorillibacterium timonense CSUR P2011
Subsystem of AGORA2 Gorillibacterium timonense CSUR P2011, a genome-scale metabolic model of Gorillibacterium timonense CSUR P2011, version 2.01. It holds 12 reactions and 15 genes.
Reactions are grouped by the subsystem they have in other AGORA2 strains.

1. D-Fructose 1-Phosphate D-Glyceraldehyde-3-Phosphate-Lyase, EC 4.1.2.13
   D-Fructose 1-phosphate <=> Dihydroxyacetone phosphate + D-Glyceraldehyde  (cytoplasm)
   Genes: BN2684_RS04525

2. L-fucose isomerase, EC 5.3.1.25
   L-fucose <=> L-fuculose  (cytoplasm)
   Genes: BN2684_RS12665

3. Hexokinase (D-Mannose:ATP), EC 2.7.1.1, 2.7.1.7
   ATP + D-Mannose => ADP + proton + D-Mannose 6-phosphate  (cytoplasm)

4. Mannose-6-Phosphate Isomerase, EC 5.3.1.8
   D-Mannose 6-phosphate <=> D-Fructose 6-phosphate  (cytoplasm)
   Genes: BN2684_RS07555

5. D-Fructose-6-phosphate D-erythrose-4-phosphate-lyase, EC 4.1.2.22
   D-Fructose 6-phosphate + hydrogenphosphate => Acetyl phosphate + D-Erythrose 4-phosphate + Water  (cytoplasm)
   Genes: BN2684_RS02975

6. mannitol-1-phosphate 5-dehydrogenase, EC 1.1.1.17
   D-Mannitol 1-phosphate + Nicotinamide adenine dinucleotide <=> D-Fructose 6-phosphate + proton + Nicotinamide adenine dinucleotide - reduced  (cytoplasm)
   Genes: BN2684_RS14875

7. Phosphomannomutase, EC 5.4.2.8
   D-Mannose 1-phosphate <=> D-Mannose 6-phosphate  (cytoplasm)
   Genes: BN2684_RS01130

8. Alpha-galactosidase (EC 3.2.1.22)
   Water + mannotriose (beta-1,4) <=> D-Galactose + Melibiose  (cytoplasm)
   Genes: BN2684_RS09820 or BN2684_RS10225 or BN2684_RS22140 or BN2684_RS15075 or BN2684_RS08830 or BN2684_RS16795

9. rhamnulokinase, EC 2.7.1.5
   ATP + L-Rhamnulose => ADP + proton + L-Rhamnulose 1-phosphate  (cytoplasm)
   Genes: BN2684_RS12660

10. D-Turanose degradation
   Water + D-Turanose => D-Fructose + D-glucose  (cytoplasm)

11. Hexokinase (D-Fructose:ATP), EC 2.7.1.1, 2.7.1.4
   ATP + D-Fructose => ADP + D-Fructose 6-phosphate + proton  (cytoplasm)
   Genes: BN2684_RS23345

12. xylose isomerase, EC 5.3.1.5
   D-glucose <=> D-Fructose  (cytoplasm)
   Genes: BN2684_RS22920

Genes: BN2684_RS02975, BN2684_RS04525, BN2684_RS12665, BN2684_RS23345, BN2684_RS14875, BN2684_RS07555, BN2684_RS09820, BN2684_RS10225, BN2684_RS22140, BN2684_RS15075, BN2684_RS08830, BN2684_RS16795, BN2684_RS01130, BN2684_RS12660, BN2684_RS22920